TRNA-queuosine biosynthesis in Devosia aurantiaca

Class: tRNA modification. Proteins placed by automatic annotation (unreviewed entries).

Member: tRNA-guanosine(34) preQ1 transglycosylase (EC 2.4.2.29). Genes: tgt (G5575_07590, A0A6M1SC99)
  7-aminomethyl-7-carbaguanine + guanosine(34) in tRNA = 7-aminomethyl-7-carbaguanosine(34) in tRNA + guanine [RHEA:24104]
Member: S-adenosylmethionine:tRNA ribosyltransferase-isomerase (EC 2.4.99.17). Genes: queA (G5575_07575, A0A6M1SLW1)
  7-aminomethyl-7-carbaguanosine(34) in tRNA + S-adenosyl-L-methionine = epoxyqueuosine(34) in tRNA + adenine + L-methionine + 2 H(+) [RHEA:32155]
